AGORA2 Bifidobacterium bifidum ERR1022335: Valine, leucine, and isoleucine metabolism
Organism: Bifidobacterium bifidum ERR1022335
19 reactions and 10 genes.

- (R)-2,3-Dihydroxy-3-methylpentanoate + NADP+ ⇌ (R)-3-Hydroxy-3-methyl-2-oxopentanoate + H+ + NADPH in the cytosol. (R)-2,3-Dihydroxy-3-methylpentanoate:NADP+ oxidoreductase (EC 1.1.1.86), encoded by ERR1022335.contigs.RAST.CDS.218 or ERR1022335.contigs.RAST.CDS.286.
- (S)-2-Aceto-2-hydroxybutanoate ⇌ (R)-3-Hydroxy-3-methyl-2-oxopentanoate in the cytosol. (S)-2-Aceto-2-hydroxybutanoate isomerase (EC 1.1.1.86, 5.4.99.3), encoded by ERR1022335.contigs.RAST.CDS.286 or ERR1022335.contigs.RAST.CDS.218.
- (R)-2,3-Dihydroxy-3-methylbutanoate → 3-methyl-2-oxobutanoate + H2O in the cytosol. dihydroxy-acid dehydratase (2,3-dihydroxy-3-methylbutanoate) (EC 4.2.1.9), encoded by ERR1022335.contigs.RAST.CDS.1438.
- 3-Carboxy-3-hydroxy-4-methylpentanoate + CoA + H+ ⇌ 3-methyl-2-oxobutanoate + Acetyl-CoA + H2O in the cytosol. 3-methyl-2-oxobutanoate synthase (EC 2.3.3.13, 4.1.3.12), encoded by ERR1022335.contigs.RAST.CDS.1260.
- 2-Oxoglutarate + L-valine ⇌ 3-methyl-2-oxobutanoate + L-glutamate in the cytosol. Valine Transaminase (EC 2.6.1.42, 2.6.1.6), encoded by ERR1022335.contigs.RAST.CDS.628.
- 2-Oxoglutarate + L-isoleucine ⇌ 3-methyl-2-oxopentanoate + L-glutamate in the cytosol. Isoleucine Transaminase (EC 2.6.1.42), encoded by ERR1022335.contigs.RAST.CDS.628.
- 3-methyl-2-oxopentanoate + CoA + NAD+ → 2-methylbutanoyl-CoA(4-) + CO2 + NADH in the cytosol. 2-oxoisovalerate dehydrogenase (acylating; 3-methyl-2-oxopentanoate) (EC 1.2.1.25), no gene assigned.
- 2-Oxoglutarate + L-leucine ⇌ 4-methyl-2-oxopentanoate + L-glutamate in the cytosol. Leucine Transaminase (EC 2.6.1.42, 2.6.1.6, 2.6.1.67), encoded by ERR1022335.contigs.RAST.CDS.628.
- 4-methyl-2-oxopentanoate + CoA + NAD+ ⇌ CO2 + Isovaleryl-CoA + NADH in the cytosol. 2-oxoisovalerate dehydrogenase (acylating; 4-methyl-2-oxopentaoate) (EC 1.2.1.25), no gene assigned.
- (R)-2,3-Dihydroxy-3-methylpentanoate → 3-methyl-2-oxopentanoate + H2O in the cytosol. Dihydroxy-acid dehydratase (2,3-dihydroxy-3-methylpentanoate) (EC 4.2.1.9), encoded by ERR1022335.contigs.RAST.CDS.1438.
- 3-Carboxy-2-hydroxy-4-methylpentanoate + NAD+ ⇌ 3-Carboxy-4-methyl-2-oxopentanoate + H+ + NADH in the cytosol. 3-isopropylmalate dehydrogenase (EC 1.1.1.85), encoded by ERR1022335.contigs.RAST.CDS.1671.
- 3-Carboxy-2-hydroxy-4-methylpentanoate ⇌ 2-Isopropylmaleate + H2O in the cytosol. 3-isopropylmalate dehydratase (EC 4.2.1.33), encoded by ERR1022335.contigs.RAST.CDS.163 or ERR1022335.contigs.RAST.CDS.164 or (ERR1022335.contigs.RAST.CDS.164 and ERR1022335.contigs.RAST.CDS.163).
- 2-Isopropylmaleate + H2O ⇌ 3-Carboxy-3-hydroxy-4-methylpentanoate in the cytosol. 2-isopropylmalate hydratase (EC 4.2.1.33), encoded by ERR1022335.contigs.RAST.CDS.163 or ERR1022335.contigs.RAST.CDS.164 or (ERR1022335.contigs.RAST.CDS.164 and ERR1022335.contigs.RAST.CDS.163).
- (R)-2,3-Dihydroxy-3-methylbutanoate + NADP+ ⇌ (S)-2-Acetolactate + H+ + NADPH in the cytosol. ketol-acid reductoisomerase (2,3-dihydroxy-3-methylbutanoate) (EC 1.1.1.86), encoded by ERR1022335.contigs.RAST.CDS.218 or ERR1022335.contigs.RAST.CDS.286.
- (S)-2-Acetolactate + Thiamine diphosphate ⇌ Hydroxy ethyl Thiamin diphosphate + Pyruvate in the cytosol. 2-Acetolactate pyruvate-lyase (carboxylating) (EC 2.2.1.6), encoded by ERR1022335.contigs.RAST.CDS.1722 and ERR1022335.contigs.RAST.CDS.1721.
- 2-Oxobutanoate + Hydroxy ethyl Thiamin diphosphate ⇌ (S)-2-Aceto-2-hydroxybutanoate + Thiamine diphosphate in the cytosol. (S)-2-Aceto-2-hydroxybutanoate pyruvate-lyase (carboxylating) (EC 2.2.1.6), encoded by ERR1022335.contigs.RAST.CDS.1721 and ERR1022335.contigs.RAST.CDS.1722.
- H+ + Pyruvate + Thiamine diphosphate → CO2 + Hydroxy ethyl Thiamin diphosphate in the cytosol. pyruvatethiamin diphosphate acetaldehydetransferase (EC 2.2.1.6), encoded by ERR1022335.contigs.RAST.CDS.1721 and ERR1022335.contigs.RAST.CDS.1722.
- (S)-2-Acetolactate ⇌ 2-Oxo-3-hydroxyisovalerate in the cytosol. (S)-2-Acetolactate isomerase (EC 5.4.99.3, 1.1.1.86), encoded by ERR1022335.contigs.RAST.CDS.218 or ERR1022335.contigs.RAST.CDS.286.
- (R)-2,3-Dihydroxy-3-methylbutanoate + NADP+ ⇌ 2-Oxo-3-hydroxyisovalerate + H+ + NADPH in the cytosol. ketol-acid reductoisomerase (2,3-dihydroxy-3-methylbutanoate) (EC 1.1.1.86), encoded by ERR1022335.contigs.RAST.CDS.218 or ERR1022335.contigs.RAST.CDS.286.

Genes: ERR1022335.contigs.RAST.CDS.218, ERR1022335.contigs.RAST.CDS.286, ERR1022335.contigs.RAST.CDS.1260, ERR1022335.contigs.RAST.CDS.1721, ERR1022335.contigs.RAST.CDS.1722, ERR1022335.contigs.RAST.CDS.1438, ERR1022335.contigs.RAST.CDS.628, ERR1022335.contigs.RAST.CDS.1671, ERR1022335.contigs.RAST.CDS.163, ERR1022335.contigs.RAST.CDS.164